A KEGG organism pathway
Organism: Mucilaginibacter xinganensis (Prokaryotes > Bacteria > Bacteroidota > Mucilaginibacter)
Derived from the reference map by orthology, which does not show that the pathway is active here.

## Reactions
  L-Tyrosine <=> 3-(4-Hydroxyphenyl)pyruvate. L-Tyrosine + 2-Oxoglutarate <=> 3-(4-Hydroxyphenyl)pyruvate + L-Glutamate (R00734, EC 2.6.1.1, 2.6.1.9). Catalysed by aspartate aminotransferase: MuYL_2548, MuYL_0520, MuYL_2402; histidinol-phosphate aminotransferase: MuYL_2659, MuYL_3364.

## Compounds on the reference map, across all species
L-Tyrosine; L-Proline; Prephenate; 3-(4-Hydroxyphenyl)pyruvate; Coumermycin A1; Novobiocin; Clorobiocin; 3-Dimethylallyl-4-hydroxyphenylpyruvate; 3-Dimethylallyl-4-hydroxymandelic acid; 3-Dimethylallyl-4-hydroxybenzoate; 3-Dimethylallyl-4-hydroxybenzaldehyde; 3-Dimethylallyl-beta-hydroxy-L-tyrosyl-[pcp]; L-Tyrosyl-[pcp]; beta-Hydroxy-L-tyrosyl-[pcp]; beta-Keto-L-tyrosyl-[pcp]; 2-Hydroxy-beta-keto-L-tyrosyl-[pcp]; 3-Amino-4,7-dihydroxycoumarin; 3-Amino-4,7-dihydroxy-8-chlorocoumarin; L-Prolyl-[pcp]; Chlorobiocic acid; Novclobiocin 105; Novclobiocin 104; Novobiocic acid; Demethyldecarbamoylnovobiocin; Decarbamoylnovobiocin; 3-Methylpyrrole-2,4-dicarboxylic acid; Coumermic acid; Coumermycin D; dTDP-5-dimethyl-L-lyxose; Pyrrole-2-carbonyl-[pcp]; 8-Demethylnovobiocic acid; 5-[[(4,7-Dihydroxy-2-oxo-2H-1-benzopyran-3-yl)amino]carbonyl]-4-methyl-1H-pyrrole-3-carboxylate

The pathway described above: Novobiocin biosynthesis - Mucilaginibacter xinganensis
KEGG pathway muc00401
Class: Metabolism > Biosynthesis of other secondary metabolites

## Related pathways
  Arginine and proline metabolism; Phenylalanine, tyrosine and tryptophan biosynthesis; Polyketide sugar unit biosynthesis
